Monobactam biosynthesis - Cobetia amphilecti
KEGG pathway camh00261
Organism: Cobetia amphilecti (Prokaryotes > Bacteria > other Gammaproteobacteria > Cobetia)
Derived from the reference map by orthology, which does not show that the pathway is active here.
Class: Metabolism > Biosynthesis of other secondary metabolites

[Reactions]
* L-Aspartate => 4-Phospho-L-aspartate. ATP + L-Aspartate <=> ADP + 4-Phospho-L-aspartate (R00480, EC 2.7.2.4). Catalysed by aspartate kinase: LCW13_15260.
* Sulfate => Adenylyl sulfate. ATP + Sulfate <=> Diphosphate + Adenylyl sulfate (R00529, EC 2.7.7.4). Catalysed by bifunctional enzyme CysN/CysC: cysN (LCW13_10720); sulfate adenylyltransferase subunit 1: cysN (LCW13_05325); sulfate adenylyltransferase subunit 2: cysD (LCW13_05320), cysD (LCW13_10725).
* Pyruvate + L-Aspartate 4-semialdehyde => (2S,4S)-4-Hydroxy-2,3,4,5-tetrahydrodipicolinate. L-Aspartate 4-semialdehyde + Pyruvate <=> (2S,4S)-4-Hydroxy-2,3,4,5-tetrahydrodipicolinate + H2O (R10147, EC 4.3.3.7). Catalysed by 4-hydroxy-tetrahydrodipicolinate synthase: dapA (LCW13_14795).
* (2S,4S)-4-Hydroxy-2,3,4,5-tetrahydrodipicolinate => 2,3,4,5-Tetrahydrodipicolinate. 2,3,4,5-Tetrahydrodipicolinate + NAD+ + H2O <=> (2S,4S)-4-Hydroxy-2,3,4,5-tetrahydrodipicolinate + NADH + H+ (R04198, EC 1.17.1.8). Catalysed by 4-hydroxy-tetrahydrodipicolinate reductase: dapB (LCW13_00775).
* (2S,4S)-4-Hydroxy-2,3,4,5-tetrahydrodipicolinate => 2,3,4,5-Tetrahydrodipicolinate. 2,3,4,5-Tetrahydrodipicolinate + NADP+ + H2O <=> (2S,4S)-4-Hydroxy-2,3,4,5-tetrahydrodipicolinate + NADPH + H+ (R04199, EC 1.17.1.8). Catalysed by 4-hydroxy-tetrahydrodipicolinate reductase: dapB.

[Other genes on the map]
* asd (LCW13_05175): aspartate-semialdehyde dehydrogenase [K00133; EC 1.2.1.11]
